Organism: Phaetusa simplex. Proteins placed by automatic annotation (unreviewed entries).

Sub-pathway: lanosterol from farnesyl diphosphate
Step 2 of 3: squalene monooxygenase (EC 1.14.14.17). Genes: Sqle (PHASIM_R00957, A0A7L4B4G1)
  squalene + reduced [NADPH--hemoprotein reductase] + O2 = (S)-2,3-epoxysqualene + oxidized [NADPH--hemoprotein reductase] + H2O + H(+) [RHEA:25282]

Pathway: lanosterol biosynthesis (terpene metabolism) in Phaetusa simplex.
